S-adenosyl-L-methionine biosynthesis in Spirochaeta isovalerica

Class: Amino-acid biosynthesis. Proteins placed by automatic annotation (unreviewed entries).

Sub-pathway: S-adenosyl-L-methionine from L-methionine
Step 1 of 1: methionine adenosyltransferase (EC 2.5.1.6). Genes: metK (HNR50_000828, A0A841R5R5)
  L-methionine + ATP + H2O = S-adenosyl-L-methionine + phosphate + diphosphate [RHEA:21080]
